AGORA2 Actinobacillus pleuropneumoniae serovar 9 str CVJ13261: Tryptophan metabolism
Organism: Actinobacillus pleuropneumoniae serovar 9 str CVJ13261
16 reactions and 22 genes.

1. 5-Hydroxy-L-Tryptophan Decarboxy-Lyase (5HLTDL), EC 4.1.1.28
   5-hydroxy-L-tryptophan + H+ => CO2 + Serotonin  (cytosol)
   Genes: APPSER9_RS01760 or WP_043993274.1
   MetaNetX MNXR95078

2. 5-Hydroxykynurenamine Decarboxy-Lyase (5HXKYNDCL), EC 4.1.1.28
   5-hydroxykynurenine + H+ => 5-Hydroxykynurenamine + CO2  (cytosol)
   Genes: WP_043993274.1 or APPSER9_RS01760
   MetaNetX MNXR279

3. Acetyl Coenzyme A C-Acetyltransferase (ACACT1r), EC 2.3.1.9
   2 Acetyl-CoA <=> Acetoacetyl-CoA + CoA  (cytosol)
   Genes: APPSER9_RS04640 or (APPSER9_RS04640 or DRF63_RS04710 [WP_005597405.1])
   Rhea 21039; KEGG R00238; MetaNetX MNXR95194

4. anthranilate synthase (ANS), EC 4.1.3.27
   chorismate + L-glutamine => anthranilate + L-glutamate + H+ + Pyruvate  (cytosol)
   Genes: 754258.3.1291_1.peg or 754258.3.1292_2.peg
   MetaNetX MNXR32743

5. anthranilate phosphoribosyltransferase (ANPRT), EC 2.4.2.18
   anthranilate + 5-Phospho-alpha-D-ribose 1-diphosphate => Diphosphate + N-(5-Phospho-D-ribosyl)anthranilate  (cytosol)
   Genes: 754258.3.1293_5.peg
   MetaNetX MNXR68365

6. phosphoribosylanthranilate isomerase (PRAI), EC 5.3.1.24
   N-(5-Phospho-D-ribosyl)anthranilate <=> 1-(2-Carboxyphenylamino)-1-deoxy-D-ribulose 5-phosphate  (cytosol)
   Genes: 754258.3.930_9_6.peg
   MetaNetX MNXR4422

7. indole-3-glycerol-phosphate synthase (IGPS), EC 4.1.1.48
   1-(2-Carboxyphenylamino)-1-deoxy-D-ribulose 5-phosphate + H+ => C-(3-Indolyl)-glycerol 3-phosphate + CO2 + H2O  (cytosol)
   Genes: 754258.3.930_9_6.peg
   MetaNetX MNXR3091

8. tryptophan synthase (indoleglycerol phosphate) (TRPS1), EC 4.2.1.20
   C-(3-Indolyl)-glycerol 3-phosphate + L-serine => Glyceraldehyde 3-phosphate + H2O + L-tryptophan  (cytosol)
   Genes: 754258.3.509_11.peg or 754258.3.510_10.peg
   MetaNetX MNXR7565

9. (1S,2R)-1-C-(indol-3-yl)glycerol 3-phosphate (TRPS3r), EC 4.2.1.20
   C-(3-Indolyl)-glycerol 3-phosphate <=> Glyceraldehyde 3-phosphate + Indole  (cytosol)
   Genes: (APPSER9_RS02450 and APPSER9_RS02445) or APPSER9_RS10495
   MetaNetX MNXR9546

10. tryptophan synthase (indole) (TRPS2), EC 4.2.1.122, 4.2.1.20
   Indole + L-serine => H2O + L-tryptophan  (cytosol)
   Genes: (APPSER9_RS02445 and APPSER9_RS02450) or APPSER9_RS10495

11. L-Tryptophan Decarboxy-Lyase (LTDCL), EC 4.1.1.28
   H+ + L-tryptophan => CO2 + Tryptamine  (cytosol)
   Genes: WP_043993274.1 or APPSER9_RS01760
   Rhea 30342; KEGG R00685; MetaNetX MNXR101250

12. anthranilate synthase 2 (ANS2), EC 4.1.3.27
   chorismate + Ammonium => anthranilate + H2O + H+ + Pyruvate  (cytosol)
   Genes: APPSER9_RS06295 and APPSER9_RS06290
   MetaNetX MNXR81688

13. 5-(2-Formylethyl)-4,6-dihydroxypicolinate: NADP+ Oxidoreductase (FEDHPNTOR)
   5-(beta-Formylethyl)-4,6-dihydroxypicolinate + H2O + NADP+ <=> 5-(beta-Carboxyethyl)-4,6-dihydroxypicolinate + 2 H+ + NADPH  (cytosol)
   Genes: asd [WP_005595584.1] or APPSER9_RS00095 or DRF63_RS06660 [WP_005598190.1] or APPSER9_RS06590

14. 5-(2-Formylethyl)-4,6-dihydroxypicolinate: NAD+ Oxidoreductase (FEDHPOR)
   5-(beta-Formylethyl)-4,6-dihydroxypicolinate + H2O + NAD+ <=> 5-(beta-Carboxyethyl)-4,6-dihydroxypicolinate + 2 H+ + NADH  (cytosol)
   Genes: DRF63_RS06660 [WP_005598190.1] or APPSER9_RS06590 or APPSER9_RS00095 or asd [WP_005595584.1]

15. Catalase (HMR_4227), EC 1.11.1.6
   2 3-hydroxyanthranilate + 4 O2 => Cinnavalininate + 2 Hydrogen peroxide + 4 H+ + 2 superoxide  (cytosol)
   Genes: APPSER9_RS05350 or DRF63_RS05435 [WP_043991834.1]
   KEGG R02670

16. Picolinic Acid Decarboxylase (PCLAD), EC 4.1.1.45
   cis,cis-2-amino-3-(3-oxoprop-1-enyl)but-2-enedioate + H+ => 2-aminomuconate 6-semialdehyde(1-) + CO2  (cytosol)
   Genes: pckA [WP_005597255.1]
   Rhea 16560; KEGG R04323; MetaNetX MNXR102410

Genes: APPSER9_RS01760, WP_043993274.1, APPSER9_RS04640, DRF63_RS04710, 754258.3.1293_5.peg, 754258.3.1291_1.peg, 754258.3.1292_2.peg, APPSER9_RS06295, APPSER9_RS06290, asd, APPSER9_RS00095, DRF63_RS06660, APPSER9_RS06590, APPSER9_RS05350, DRF63_RS05435, 754258.3.930_9_6.peg, pckA, 754258.3.509_11.peg, 754258.3.510_10.peg, APPSER9_RS02445, APPSER9_RS02450, APPSER9_RS10495